ENSRNOG00000067079
Organism: Rattus norvegicus (translated from human by orthology)
Evidence: text mining, prediction, high-throughput screens or automatic expansion of pathway diagrams; not curated as such by hand
Identifier: A0A8I6AB22

Text-mined or predicted regulation:
Nfe2l2 (Nuclear factor erythroid 2-related factor 2) induces transcription of ENSRNOG00000067079 [ExTRI; PMID 16243960]
Transcription factors without a cited paper, each regulates transcription of ENSRNOG00000067079: A0A8I5ZMQ8 [PAZAR, DoRothEA confidence D]